Organism: Borrelia crocidurae DOU. Proteins placed by automatic annotation (unreviewed entries).

Sub-pathway: CTP from cytidine
Step 1 of 3: uridine/cytidine kinase (EC 2.7.1.48). Genes: udk (BCD_0018, W5SG48)
  cytidine + ATP = CMP + ADP + H(+) [RHEA:24674]
  uridine + ATP = UMP + ADP + H(+) [RHEA:16825]

Pathway: CTP biosynthesis via salvage pathway (pyrimidine metabolism) in Borrelia crocidurae DOU.
